Organism: Sorghum bicolor. PlantSEED functional roles with their genes and reactions; genes were assigned by protein similarity to curated Arabidopsis enzymes.

Endo-1,4-beta-xylanase A precursor (EC 3.2.1.8)
  genes: Sobic.001G140300, Sobic.001G439400, Sobic.002G127400, Sobic.006G032800
  1-4-beta-Xylan <=> 1-4-D-xylooligosaccharides
Beta-xylosidase (EC 3.2.1.37)
  genes: Sobic.005G211500, Sobic.006G235600
  H2O + 1-4-D-xylooligosaccharides <=> beta-D-Xylose

PlantSEED subsystem: Xylan degradation.
Class: Cell wall
MetaCyc pathways covered: (1,4)-β-D-xylan degradation